One subsystem of EMBL GEMs Ekhidna lutea DSM 19307, a genome-scale metabolic model of Ekhidna lutea DSM 19307: 6 reactions and 3 genes.
The model file names no subsystems; reactions are grouped by the subsystem or pathway that their identifiers have in BiGG, VMH, KEGG or MetaCyc, so a group may be only a fragment of its pathway.

1. 4 Hydroxyphenylpyruvateoxygen oxidoreductase, EC 1.13.11.27
   3-(4-Hydroxyphenyl)pyruvate + O2 -> CO2 + Homogentisate  (cytosol)
   Genes: WP_089356045.1

2. Homogentisateoxygen 1 2 oxidoreductase  decyclizing, EC 1.13.11.5
   O2 + Homogentisate -> H+ + 4 Maleylacetoacetate  (cytosol)

3. Maleylacetoacetate isomerase, EC 5.2.1.2
   4 Maleylacetoacetate -> 4 Fumarylacetoacetate  (cytosol)

4. Fumarylacetoacetase, EC 3.7.1.2
   H2O + 4 Fumarylacetoacetate -> Acetoacetate + Fumarate + H+  (cytosol)
   Genes: WP_089357711.1

5. 2-hydroxyhepta-2,4-diene-1,7-dioate isomerase
   2-Hydroxyhepta-2-4-dienedioate <-> 2-Oxohept-3-ene-1,7-dioate  (cytosol)
   Genes: WP_089358334.1

6. 2-oxo-hept-3-ene-1,7-dioate hydratase, EC 4.2.1.-
   H2O + 2-Oxohept-3-ene-1,7-dioate -> 2,4-Dihydroxyhept-2-enedioate  (cytosol)

Genes: WP_089356045.1, WP_089357711.1, WP_089358334.1

Subsystem: Tyrosine metabolism